Glutamine biosynthesis in Cellvibrio japonicus Ueda107

Genome GCF_000019225.1 (Gammaproteobacteria); 6 of 6 orthologous groups present.

- GdhA, Glutamate dehydrogenase (COG0334; EC 1.4.1.2;EC 1.4.1.4): CJA_RS10455 (WP_012487754.1, 448 aa)
  L-glutamate + NAD(+) + H2O = 2-oxoglutarate + NH4(+) + NADH + H(+); L-glutamate + NADP(+) + H2O = 2-oxoglutarate + NH4(+) + NADPH + H(+)
- GlnA, Glutamine synthetase (COG0174; EC 6.3.1.2): CJA_RS17035 (WP_012489109.1, 466 aa)
  L-glutamate + NH4(+) + ATP = L-glutamine + ADP + phosphate + H(+)
- GltB1, Glutamate synthase domain 1 (COG0067; EC 1.4.1.13): CJA_RS15135 (WP_012488724.1, 1484 aa)
  2 L-glutamate + NADP(+) = L-glutamine + 2-oxoglutarate + NADPH + H(+)
- GltB2, Glutamate synthase domain 2 (COG0069; EC 1.4.1.13): CJA_RS09620 (WP_041552205.1, 511 aa), CJA_RS15135 (WP_012488724.1, 1484 aa)
  2 L-glutamate + NADP(+) = L-glutamine + 2-oxoglutarate + NADPH + H(+)
- GltB3, Glutamate synthase domain 3 (COG0070; EC 1.4.1.13): CJA_RS15135 (WP_012488724.1, 1484 aa)
  2 L-glutamate + NADP(+) = L-glutamine + 2-oxoglutarate + NADPH + H(+)
- GltD, NADPH-dependent glutamate synthase small chain (COG0493; EC 1.4.1.13): CJA_RS15130 (WP_085953161.1, 472 aa)
  2 L-glutamate + NADP(+) = L-glutamine + 2-oxoglutarate + NADPH + H(+)
